Nucleotide Metabolism in Corynebacterium aquilae DSM 44791 S 613
Subsystem of EMBL GEMs Corynebacterium aquilae DSM 44791 S 613, a genome-scale metabolic model of Corynebacterium aquilae DSM 44791 S 613. It holds 3 reactions and 3 genes.
The model file names no subsystems; reactions are grouped by the subsystem or pathway that their identifiers have in BiGG, VMH, KEGG or MetaCyc, so a group may be only a fragment of its pathway.

- AMP + Inorganic triphosphate <=> ADP + Diphosphate in the cytosol. Adenylate kinase (Inorganic triphosphate) (EC 2.7.4.3), encoded by WP_075724773.1.
- ATP + Ammonium + UTP => ADP + CTP + 2 H+ + Phosphate in the cytosol. CTP synthase  NH3 (EC 6.3.4.2), encoded by WP_075726054.1.
- H+ + H2O + 5-Methylcytosine <=> Ammonium + Thymine in the cytosol. 5-Methylcytosine aminohydrolase (EC 3.5.4.1), encoded by WP_075724314.1.

Genes: WP_075724773.1, WP_075726054.1, WP_075724314.1